# Nitrogen metabolism - Humidisolicoccus flavus
KEGG pathway hfa00910
Organism: Humidisolicoccus flavus (Prokaryotes > Bacteria > Actinomycetota > Humidisolicoccus)
Derived from the reference map by orthology, which does not show that the pathway is active here.
Class: Metabolism > Energy metabolism

## Reactions
- Ammonia => L-Glutamine. ATP + L-Glutamate + Ammonia <=> ADP + Orthophosphate + L-Glutamine (R00253, EC 6.3.1.2). Catalysed by glutamine synthetase: glnA (U2H20_02110).
- L-Glutamate <=> Ammonia. L-Glutamate + NADP+ + H2O <=> 2-Oxoglutarate + Ammonia + NADPH + H+ (R00248, EC 1.4.1.13, 1.4.1.4). Catalysed by glutamate dehydrogenase (NADP+): gdhA (U2H20_09920); glutamate synthase (NADPH) large chain: gltB (U2H20_02620); glutamate synthase (NADPH) small chain: U2H20_02625.
- L-Glutamine => L-Glutamate. 2 L-Glutamate + NADP+ <=> L-Glutamine + 2-Oxoglutarate + NADPH + H+ (R00114, EC 1.4.1.13). Catalysed by glutamate synthase (NADPH) large chain: gltB; glutamate synthase (NADPH) small chain: U2H20_02625.
- CO2 => HCO3-. HCO3- + H+ <=> CO2 + H2O (R10092, EC 4.2.1.1). Catalysed by carbonic anhydrase: U2H20_07830.
